L-leucine degradation in Melospiza melodia

Class: Amino-acid degradation. Proteins placed by automatic annotation (unreviewed entries).

Sub-pathway: (S)-3-hydroxy-3-methylglutaryl-CoA from 3-isovaleryl-CoA
Step 1 of 3: isovaleryl-CoA dehydrogenase (EC 1.3.8.4); short-chain acyl-CoA dehydrogenase (EC 1.3.8.1). Genes: Ivd (MELMEL_R12182, A0A7K4PKJ2)
  3-methylbutanoyl-CoA + oxidized [electron-transfer flavoprotein] + H(+) = 3-methylbut-2-enoyl-CoA + reduced [electron-transfer flavoprotein] [RHEA:12276]
  butanoyl-CoA + oxidized [electron-transfer flavoprotein] + H(+) = (2E)-butenoyl-CoA + reduced [electron-transfer flavoprotein] [RHEA:24004]
  hexanoyl-CoA + oxidized [electron-transfer flavoprotein] + H(+) = (2E)-hexenoyl-CoA + reduced [electron-transfer flavoprotein] [RHEA:43464]
  pentanoyl-CoA + oxidized [electron-transfer flavoprotein] + H(+) = (2E)-pentenoyl-CoA + reduced [electron-transfer flavoprotein] [RHEA:43456]
Step 2 of 3: methylcrotonoyl-CoA carboxylase (EC 6.4.1.4). Genes: Mccc2 (MELMEL_R05751, A0A7K4PCD6)
  3-methylbut-2-enoyl-CoA + hydrogencarbonate + ATP = 3-methyl-(2E)-glutaconyl-CoA + ADP + phosphate + H(+) [RHEA:13589]
